A KEGG organism pathway
Organism: Citrobacter portucalensis (Prokaryotes > Bacteria > Enterobacteria > Citrobacter)
Derived from the reference map by orthology, which does not show that the pathway is active here.

## Reaction sequence 1
(1) L-Valine <=> 3-Methyl-2-oxobutanoic acid. L-Valine + 2-Oxoglutarate <=> 3-Methyl-2-oxobutanoic acid + L-Glutamate (R01214, EC 2.6.1.42). Catalysed by branched-chain amino acid aminotransferase: FOB25_11135.
(2) 3-Methyl-2-oxobutanoic acid => 2-Dehydropantoate. 5,10-Methylenetetrahydrofolate + 3-Methyl-2-oxobutanoic acid + H2O <=> Tetrahydrofolate + 2-Dehydropantoate (R01226, EC 2.1.2.11). Catalysed by 3-methyl-2-oxobutanoate hydroxymethyltransferase: panB (FOB25_06935).
(3) 2-Dehydropantoate <=> (R)-Pantoate. (R)-Pantoate + NADP+ <=> 2-Dehydropantoate + NADPH + H+ (R02472, EC 1.1.1.169). Catalysed by 2-dehydropantoate 2-reductase: FOB25_02055, panE (FOB25_05650).
(4) New starting compound: L-Aspartate => beta-Alanine. L-Aspartate <=> beta-Alanine + CO2 (R00489, EC 4.1.1.11). Catalysed by aspartate 1-decarboxylase: panD (FOB25_06945).
(5) (R)-Pantoate + beta-Alanine => Pantothenate. ATP + (R)-Pantoate + beta-Alanine <=> AMP + Diphosphate + Pantothenate (R02473, EC 6.3.2.1). Catalysed by pantoate--beta-alanine ligase: panC (FOB25_06940).

## Reaction sequence 2
(1) Pantothenate => D-4'-Phosphopantothenate. ATP + Pantothenate <=> ADP + D-4'-Phosphopantothenate (R03018, EC 2.7.1.33). Catalysed by type I pantothenate kinase: coaA (FOB25_10080).
(2) D-4'-Phosphopantothenate => (R)-4'-Phosphopantothenoyl-L-cysteine. CTP + D-4'-Phosphopantothenate + L-Cysteine <=> CMP + Diphosphate + (R)-4'-Phosphopantothenoyl-L-cysteine (R04231, EC 6.3.2.5). Catalysed by phosphopantothenoylcysteine decarboxylase / phosphopantothenate---cysteine ligase: coaBC (FOB25_11900).
(3) (R)-4'-Phosphopantothenoyl-L-cysteine => Pantetheine 4'-phosphate. (R)-4'-Phosphopantothenoyl-L-cysteine <=> Pantetheine 4'-phosphate + CO2 (R03269, EC 4.1.1.36). Catalysed by phosphopantothenoylcysteine decarboxylase / phosphopantothenate---cysteine ligase: coaBC.
(4) Pantetheine 4'-phosphate <=> Dephospho-CoA. ATP + Pantetheine 4'-phosphate <=> Diphosphate + Dephospho-CoA (R03035, EC 2.7.7.3). Catalysed by pantetheine-phosphate adenylyltransferase: coaD (FOB25_11925).
(5) Dephospho-CoA => CoA. ATP + Dephospho-CoA <=> ADP + CoA (R00130, EC 2.7.1.24). Catalysed by dephospho-CoA kinase: coaE (FOB25_07125).

## Further reactions
- Pantetheine 4'-phosphate <=> Dephospho-CoA. Dephospho-CoA + H2O <=> Pantetheine 4'-phosphate + AMP (R03036, EC 3.6.1.9). Catalysed by nucleoside triphosphate diphosphatase: mazG (FOB25_16285).
- CoA + Apo-[acyl-carrier protein] => Acyl-carrier protein + Adenosine 3',5'-bisphosphate. CoA + Apo-[acyl-carrier protein] <=> Adenosine 3',5'-bisphosphate + Acyl-carrier protein (R01625, EC 2.7.8.7, 2.7.8.-). Catalysed by holo-[acyl-carrier protein] synthase: FOB25_17645; enterobactin synthetase component D / holo-[acyl-carrier protein] synthase: entD (FOB25_04815); 4'-phosphopantetheinyl transferase: acpT (FOB25_12540).
- Acyl-carrier protein => Pantetheine 4'-phosphate + Apo-[acyl-carrier protein]. Acyl-carrier protein + H2O <=> Pantetheine 4'-phosphate + Apo-[acyl-carrier protein] (R01623, EC 3.1.4.14). Catalysed by acyl carrier protein phosphodiesterase: acpH (FOB25_05765).
- Pyruvate => (S)-2-Acetolactate. (S)-2-Acetolactate + CO2 <=> 2 Pyruvate (R00226, EC 2.2.1.6). Catalysed by acetolactate synthase I/II/III large subunit: ilvI (FOB25_07245), FOB25_11145, ilvB (FOB25_11540); acetolactate synthase I/III small subunit: ilvN (FOB25_07240), ilvN (FOB25_11545); acetolactate synthase II small subunit: ilvM (FOB25_11140).
- (S)-2-Acetolactate => (R)-2,3-Dihydroxy-3-methylbutanoate. (R)-2,3-Dihydroxy-3-methylbutanoate + NADP+ <=> (S)-2-Acetolactate + NADPH + H+ (R04439, EC 1.1.1.86). Catalysed by ketol-acid reductoisomerase: ilvC (FOB25_11110).
- (R)-2,3-Dihydroxy-3-methylbutanoate => 3-Methyl-2-oxobutanoic acid. (R)-2,3-Dihydroxy-3-methylbutanoate <=> 3-Methyl-2-oxobutanoic acid + H2O (R04441, EC 4.2.1.9). Catalysed by dihydroxy-acid dehydratase: ilvD (FOB25_11130).
- Pantetheine => Pantetheine 4'-phosphate. ATP + Pantetheine <=> ADP + Pantetheine 4'-phosphate (R02971, EC 2.7.1.33). Catalysed by type I pantothenate kinase: coaA.
- N-((R)-Pantothenoyl)-L-cysteine => (R)-4'-Phosphopantothenoyl-L-cysteine. ATP + N-((R)-Pantothenoyl)-L-cysteine <=> ADP + (R)-4'-Phosphopantothenoyl-L-cysteine (R04391, EC 2.7.1.33). Catalysed by type I pantothenate kinase: coaA.

Name of this pathway: Pantothenate and CoA biosynthesis - Citrobacter portucalensis
KEGG pathway cpot00770
Class: Metabolism > Metabolism of cofactors and vitamins

## Modules complete in this genome
- Valine/isoleucine biosynthesis, pyruvate => valine / 2-oxobutanoate => isoleucine (M00019)
- Pantothenate biosynthesis, valine/L-aspartate => pantothenate (M00119)
- Coenzyme A biosynthesis, pantothenate => CoA (M00120)
